Cell wall organisation > pectin > homogalacturonan > biosynthesis
Zea mays, MapMan bin assignment (MapMan store resource 537)

Identifier: 21.3.1.1
Parent bin: Cell wall organisation > pectin > homogalacturonan
Child terms with annotated genes: Cell wall organisation > pectin > homogalacturonan > biosynthesis > GAUT1:GAUT7 galacturonosyltransferase heterodimer (9); Cell wall organisation > pectin > homogalacturonan > biosynthesis > methyltransferase (QUA) (1); Cell wall organisation > pectin > homogalacturonan > biosynthesis > methyltransferase (CGR) (2)

Cell wall organisation > pectin > homogalacturonan > biosynthesis > GAUT1:GAUT7 galacturonosyltransferase heterodimer (9):
- LOC100191781 (uncharacterized LOC100191781)
- LOC100383199 (uncharacterized LOC100383199)
- LOC100280001 (uncharacterized LOC100280001)
- LOC100381610 (uncharacterized LOC100381610)
- LOC103633569 (uncharacterized LOC103633569)
- LOC100192958 (Polygalacturonate 4-alpha-galacturonosyltransferase)
- LOC100192027 (uncharacterized LOC100192027)
- LOC103647616 (polygalacturonate 4-alpha-galacturonosyltransferase)
- LOC100285437 (uncharacterized LOC100285437)

Cell wall organisation > pectin > homogalacturonan > biosynthesis > methyltransferase (QUA) (1):
- LOC103646060 (probable methyltransferase PMT13)

Cell wall organisation > pectin > homogalacturonan > biosynthesis > methyltransferase (CGR) (2):
LOC100272653, LOC100276063
